Lipoprotein biosynthesis (signal peptide cleavage) in Anaerococcus lactolyticus ATCC 51172

Class: Protein modification. Proteins placed by automatic annotation (unreviewed entries).

Other members. Genes: lspA (HMPREF0072_0361, C2BDE1)
